# Coenzyme metabolism > NAD/NADP biosynthesis > Preiss-Handler salvage pathway > nicotinamidase (NIC)

Organism: Quercus lobata
Source: MapMan bin assignment (PLAZA 5.0)

Genes assigned to this bin (6):
- LOC115967588 (nicotinamidase 1-like)
- LOC115979795 (nicotinamidase 2-like)
- QL05p044270
- LOC115984113 (nicotinamidase 3-like)
- NIC1 (nicotinamidase 1)
- LOC115979927 (nicotinamidase 2-like)

Identifier: 7.9.2.1
Parent bin: Coenzyme metabolism > NAD/NADP biosynthesis > Preiss-Handler salvage pathway
